MapMan bin: RNA biosynthesis > transcriptional regulation > MYB  transcription factor superfamily > transcription factor (GARP)
Species: Sorghum bicolor
Database: MapMan bin assignment (PLAZA 5.0)
Identifier: 15.5.2.3
Parent bin: RNA biosynthesis > transcriptional regulation > MYB  transcription factor superfamily

Genes assigned to this bin (35):
LOC110431636, LOC110432018, LOC110432823, LOC110434480, LOC8056229, LOC8056432, LOC8056535, LOC8057890, LOC8059870, LOC8062489, LOC8062821, LOC8063920, LOC8064173, LOC8064297, LOC8064667, LOC8064668, LOC8069392, LOC8069712, LOC8069722, LOC8070283, LOC8072684, LOC8073875, LOC8074465, LOC8074892, LOC8075385,
LOC8075668, LOC8076046, LOC8076125, LOC8077024, LOC8078076, LOC8080854, LOC8083194, LOC8083688, LOC8085688, LOC8086186
